Pathway: Ether lipid metabolism - Pantherophis guttatus (corn snake)
KEGG pathway pgut00565
Organism: Pantherophis guttatus (corn snake) (Eukaryotes > Animals > Reptiles > Squamata)
Projected from a reference pathway through KEGG orthologs, so not all of it need apply to this organism.
Class: Metabolism > Lipid metabolism

Sulfoglycolipids biosynthesis, ceramide/1-alkyl-2-acylglycerol => sulfatide/seminolipid (module M00067, complete in this genome):
1. N-Acylsphingosine => Galactosylceramide. UDP-alpha-D-galactose + N-Acylsphingosine <=> UDP + Galactosylceramide (R01500, EC 2.4.1.47). Catalysed by ceramide galactosyltransferase: UGT8 (117679964).
2. Galactosylceramide => Sulfatide. 3'-Phosphoadenylyl sulfate + Galactosylceramide <=> Adenosine 3',5'-bisphosphate + Sulfatide (R04017, EC 2.8.2.11). Catalysed by galactosylceramide sulfotransferase: GAL3ST1 (117672167).
3. New starting compound: 1-Alkyl-2-acylglycerol => Galactosyl-1-alkyl-2-acylglycerol. 1-Alkyl-2-acylglycerol + UDP-alpha-D-galactose <=> Galactosyl-1-alkyl-2-acylglycerol + UDP (R10804, EC 2.4.1.47). Catalysed by ceramide galactosyltransferase: UGT8.
4. Galactosyl-1-alkyl-2-acylglycerol => Seminolipid. 3'-Phosphoadenylyl sulfate + Galactosyl-1-alkyl-2-acylglycerol <=> Adenosine 3',5'-bisphosphate + Seminolipid (R10805, EC 2.8.2.11). Catalysed by galactosylceramide sulfotransferase: GAL3ST1.

Further reactions:
- 1-(1-Alkenyl)-sn-glycero-3-phosphocholine => sn-Glycero-3-phosphocholine. 1-(1-Alkenyl)-sn-glycero-3-phosphocholine + H2O <=> Aldehyde + sn-Glycero-3-phosphocholine (R02745, EC 3.3.2.2). Catalysed by alkenylglycerophosphocholine hydrolase: TMEM86A (117665254), TMEM86B (117669095).
- sn-Glycero-3-phosphoethanolamine => 1-(1-Alkenyl)-sn-glycero-3-phosphoethanolamine. 1-(1-Alkenyl)-sn-glycero-3-phosphoethanolamine + H2O <=> Aldehyde + sn-Glycero-3-phosphoethanolamine (R03415, EC 3.3.2.2). Catalysed by alkenylglycerophosphocholine hydrolase: TMEM86A, TMEM86B.
- 1-(1-Alkenyl)-sn-glycero-3-phosphoethanolamine => O-1-Alk-1-enyl-2-acyl-sn-glycero-3-phosphoethanolamine. Acyl-CoA + 1-(1-Alkenyl)-sn-glycero-3-phosphoethanolamine <=> CoA + O-1-Alk-1-enyl-2-acyl-sn-glycero-3-phosphoethanolamine (R04413, EC 2.3.1.121). Catalysed by lysophospholipid acyltransferase: LPCAT4 (117662181).
- O-1-Alk-1-enyl-2-acyl-sn-glycero-3-phosphoethanolamine => 1-(1-Alkenyl)-sn-glycero-3-phosphoethanolamine. O-1-Alk-1-enyl-2-acyl-sn-glycero-3-phosphoethanolamine + H2O <=> 1-(1-Alkenyl)-sn-glycero-3-phosphoethanolamine + Carboxylate (R07379, EC 3.1.1.4). Catalysed by secretory phospholipase A2: 117662388, 117669626, 117669665, PLA2G2F (117669666), 117669669, PLA2G12B (117670631), PLA2G1B (117670753), PLA2G3 (117672179), 117675310, PLA2G10 (117679478), PLA2G12A (117679939); phospholipase B1, membrane-associated: PLB1 (117671801); cytosolic phospholipase A2: PLA2G4A (117661092), 117665639, 117665640, 117665641, 117665642, 117665643, 117665646, 117666101, 117666173, 117666175, PLA2G4C (117669031); HRAS-like suppressor 3: 117659047, 117670756, 117675793.
- 1-(1-Alkenyl)-sn-glycero-3-phosphoethanolamine => 1-(1-Alkenyl)-sn-glycerol. 1-(1-Alkenyl)-sn-glycero-3-phosphoethanolamine + H2O <=> 1-(1-Alkenyl)-sn-glycerol + Ethanolamine phosphate (R07380, EC 3.1.4.-). Catalysed by ectonucleotide pyrophosphatase/phosphodiesterase family member 6: ENPP6 (117654690).
- 1-(1-Alkenyl)-sn-glycero-3-phosphoethanolamine => 1-(1-Alkenyl)-sn-glycero-3-phosphate. 1-(1-Alkenyl)-sn-glycero-3-phosphoethanolamine + H2O <=> 1-(1-Alkenyl)-sn-glycero-3-phosphate + Ethanolamine (R07388, EC 3.1.4.39). Catalysed by ectonucleotide pyrophosphatase/phosphodiesterase family member 2: ENPP2 (117668378); lysophospholipase D: GDPD1 (117656202), GDPD3 (117666747).
- O-1-Alk-1-enyl-2-acyl-sn-glycero-3-phosphoethanolamine <=> 1-Alkenyl-2-acylglycerol. O-1-Alk-1-enyl-2-acyl-sn-glycero-3-phosphoethanolamine + CMP <=> 1-Alkenyl-2-acylglycerol + CDP-ethanolamine (R07384, EC 2.7.8.1). Catalysed by ethanolaminephosphotransferase: SELENOI (117667658); choline/ethanolamine phosphotransferase: CEPT1 (117663749).
- O-1-Alk-1-enyl-2-acyl-sn-glycero-3-phosphoethanolamine => 2-Acyl-1-(1-alkenyl)-sn-glycero-3-phosphate. O-1-Alk-1-enyl-2-acyl-sn-glycero-3-phosphoethanolamine + H2O <=> 2-Acyl-1-(1-alkenyl)-sn-glycero-3-phosphate + Ethanolamine (R07385, EC 3.1.4.4). Catalysed by phospholipase D1/2: PLD2 (117673452), PLD1 (117678188); phospholipase D3/4: PLD3 (117677847).
- 1-Alkyl-2-acetyl-sn-glycerol => 2-Acetyl-1-alkyl-sn-glycero-3-phosphocholine. CDP-choline + 1-Alkyl-2-acetyl-sn-glycerol <=> CMP + 2-Acetyl-1-alkyl-sn-glycero-3-phosphocholine (R04321, EC 2.7.8.2). Catalysed by diacylglycerol cholinephosphotransferase: CHPT1 (117655760); choline/ethanolamine phosphotransferase: CEPT1.
- 2-Acetyl-1-alkyl-sn-glycero-3-phosphocholine => 1-Organyl-2-lyso-sn-glycero-3-phosphocholine. 2-Acetyl-1-alkyl-sn-glycero-3-phosphocholine + H2O <=> 1-Organyl-2-lyso-sn-glycero-3-phosphocholine + Acetate (R04452, EC 3.1.1.47). Catalysed by platelet-activating factor acetylhydrolase: PAFAH2 (117663387), PLA2G7 (117671114); platelet-activating factor acetylhydrolase IB subunit alpha: PAFAH1B1 (117667445); platelet-activating factor acetylhydrolase IB subunit beta/gamma: PAFAH1B2 (117670214), PAFAH1B3 (117677654).
- 1-Organyl-2-lyso-sn-glycero-3-phosphocholine => 2-Acetyl-1-alkyl-sn-glycero-3-phosphocholine. Acetyl-CoA + 1-Organyl-2-lyso-sn-glycero-3-phosphocholine <=> CoA + 2-Acetyl-1-alkyl-sn-glycero-3-phosphocholine (R03437, EC 2.3.1.67). Catalysed by lysophosphatidylcholine acyltransferase / lyso-PAF acetyltransferase: LPCAT1 (117662408), LPCAT2 (117670957); lysophospholipid acyltransferase: LPCAT4.
- 1-Organyl-2-lyso-sn-glycero-3-phosphocholine => 1-Radyl-2-acyl-sn-glycero-3-phosphocholine. Acyl-CoA + 1-Organyl-2-lyso-sn-glycero-3-phosphocholine <=> CoA + 1-Radyl-2-acyl-sn-glycero-3-phosphocholine (R03438, EC 2.3.1.23). Catalysed by lysophosphatidylcholine acyltransferase / lyso-PAF acetyltransferase: LPCAT1, LPCAT2.
- 1-Radyl-2-acyl-sn-glycero-3-phosphocholine => 1-Organyl-2-lyso-sn-glycero-3-phosphocholine. 1-Radyl-2-acyl-sn-glycero-3-phosphocholine + H2O <=> 1-Organyl-2-lyso-sn-glycero-3-phosphocholine + Carboxylate (R07387, EC 3.1.1.4). Catalysed by secretory phospholipase A2: 117662388, 117669626, 117669665, PLA2G2F, 117669669, PLA2G12B, PLA2G1B, PLA2G3, 117675310, PLA2G10, PLA2G12A; phospholipase B1, membrane-associated: PLB1; cytosolic phospholipase A2: PLA2G4A, 117665639, 117665640, 117665641, 117665642, 117665643, 117665646, 117666101, 117666173, 117666175, PLA2G4C; HRAS-like suppressor 3: 117659047, 117670756, 117675793.
- 2-Acyl-1-alkyl-sn-glycero-3-phosphate => 1-Alkyl-2-acylglycerol. 2-Acyl-1-alkyl-sn-glycero-3-phosphate + H2O <=> 1-Alkyl-2-acylglycerol + Orthophosphate (R04162, EC 3.1.3.4). Catalysed by phospholipid phosphatase: PLPP3 (117664281), 117668571, 117675610, PLPP1 (117679194), PLPP2 (132710940).
- 1-Alkyl-2-acylglycerol => 1-Alkyl-2-acylglycerophosphoethanolamine. CDP-ethanolamine + 1-Alkyl-2-acylglycerol <=> CMP + 1-Alkyl-2-acylglycerophosphoethanolamine (R06364, EC 2.7.8.1). Catalysed by ethanolaminephosphotransferase: SELENOI; choline/ethanolamine phosphotransferase: CEPT1.
- 1-Alkyl-2-acylglycerophosphoethanolamine => O-1-Alk-1-enyl-2-acyl-sn-glycero-3-phosphoethanolamine. 1-Alkyl-2-acylglycerophosphoethanolamine + 2 Ferrocytochrome b5 + Oxygen + 2 H+ <=> O-1-Alk-1-enyl-2-acyl-sn-glycero-3-phosphoethanolamine + 2 Ferricytochrome b5 + 2 H2O (R04571, EC 1.14.19.77). Catalysed by plasmanylethanolamine desaturase: PEDS1 (117663561).
- 1-Alkyl-2-acylglycerol => 1-Radyl-2-acyl-sn-glycero-3-phosphocholine. 1-Alkyl-2-acylglycerol + CDP-choline <=> 1-Radyl-2-acyl-sn-glycero-3-phosphocholine + CMP (R07389, EC 2.7.8.2). Catalysed by diacylglycerol cholinephosphotransferase: CHPT1; choline/ethanolamine phosphotransferase: CEPT1.
- Acylglycerone phosphate => O-Alkylglycerone phosphate. Acylglycerone phosphate + Long-chain alcohol <=> O-Alkylglycerone phosphate + Long-chain acid anion (R04311, EC 2.5.1.26). Catalysed by alkyldihydroxyacetonephosphate synthase: AGPS (117671972).

Compounds on the reference map, across all species:
sn-Glycero-3-phosphocholine; Plasmenylcholine; sn-Glycero-3-phosphoethanolamine; 2-Acetyl-1-alkyl-sn-glycero-3-phosphate; 1-Alkyl-sn-glycerol; 1-Alkyl-2-acylglycerol; Acylglycerone phosphate; 1-Alkenyl-2-acylglycerol; O-Alkylglycerone phosphate; 1-Alkyl-2-acetyl-sn-glycerol; 1-Alkyl-sn-glycero-3-phosphate; 1-Organyl-2-lyso-sn-glycero-3-phosphocholine; 1-O-Alkyl-2-acetyl-3-acyl-sn-glycerol; 1-Alkyl-2-acylglycerophosphoethanolamine; 1-(1-Alkenyl)-sn-glycero-3-phosphocholine; 2-Acetyl-1-alkyl-sn-glycero-3-phosphocholine; 1-(1-Alkenyl)-sn-glycero-3-phosphoethanolamine; O-1-Alk-1-enyl-2-acyl-sn-glycero-3-phosphoethanolamine; 1-Radyl-2-acyl-sn-glycero-3-phosphocholine; 2-Acyl-1-alkyl-sn-glycero-3-phosphate; 1-(1-Alkenyl)-sn-glycerol; 1-(1-Alkenyl)-sn-glycero-3-phosphate; 2-Acyl-1-(1-alkenyl)-sn-glycero-3-phosphate; Seminolipid; Galactosyl-1-alkyl-2-acylglycerol

Modules complete in this genome:
- Sulfoglycolipids biosynthesis, ceramide/1-alkyl-2-acylglycerol => sulfatide/seminolipid (M00067)

Related pathways:
- Glycerophospholipid metabolism
